# Bacterial secretion system - Malaciobacter marinus
KEGG pathway amar03070
Organism: Malaciobacter marinus (Prokaryotes > Bacteria > Campylobacterota > Malaciobacter)
Genes are placed on KEGG's reference pathway by orthology. The organism may not use every step.
Class: Environmental Information Processing > Membrane transport

[Genes]
* AMRN_0530: RND family efflux system, outer membrane channel protein, TolC family [K12340]
* AMRN_0786: RND family efflux system, outer membrane channel protein, TolC family [K12340]
* AMRN_0806: RND family efflux system, outer membrane channel protein, TolC family [K12340]
* AMRN_1201: RND family efflux system, outer membrane channel protein, TolC family [K12340]
* AMRN_1638: RND family efflux system, outer membrane channel protein, TolC family [K12340]
* AMRN_1844: RND family efflux system, outer membrane channel protein, TolC family [K12340]
* AMRN_2454: RND family efflux system, outer membrane channel protein, TolC family [K12340]
* AMRN_0181: type II secretion/transformation system, D protein [K02453]
* AMRN_2112: type II secretion/transformation system, F protein [K02455]
* AMRN_2113: type II secretion/transformation system, E protein [K02454; EC 7.4.2.8]
* secD (AMRN_0518): protein-export membrane protein SecD [K03072]
* secF (AMRN_0519): protein-export membrane protein SecF [K03074]
* secE (AMRN_2326): preprotein translocase SecYEG, SecE subunit [K03073]
* secG (AMRN_2768): preprotein translocase SecYEG, SecG subunit [K03075]
* secY (AMRN_0950): preprotein translocase SecYEG, SecY subunit [K03076]
* yajC (AMRN_0517): preprotein translocase subunit YajC [K03210]
* oxaA (AMRN_2069): membrane protein insertase, YidC/Oxa1 family [K03217]
* secA (AMRN_1613): preprotein translocase, SecA subunit [K03070; EC 7.4.2.8]
* ftsY (AMRN_1782): cell division protein FtsY [K03110]
* ffh (AMRN_2275): signal recognition particle protein [K03106; EC 3.6.5.4]
* AMRN_0296: twin arginine translocation system, TatA/E family protein [K03116]
* tatB (AMRN_1544): twin arginine translocation system, TatB protein [K03117]
* tatC (AMRN_1545): twin arginine translocation system, TatC protein [K03118]
* tssI1 (AMRN_0359): type VI secretion system, syringe needle protein [K11904]
* tssI2 (AMRN_1406): type VI secretion system, syringe needle protein [K11904]
* tssD (AMRN_1405): type VI secretion system, inner tube protein [K11903]
* tssJ (AMRN_1399): type VI secretion system, membrane platform protein [K11906]
* tssM (AMRN_1402): type VI secretion system, membrane platform protein [K11891]
* tssL (AMRN_1401): type VI secretion system, membrane platform protein [K11892]
* tssH (AMRN_1397): type VI secretion system, ClpV1 family ATPase TssH [K11907]
* AMRN_1403: serine/threonine-protein phosphatase [K11915; EC 3.1.3.16]
